# Protein export - Flavobacterium flavipigmentatum
KEGG pathway ffv03060
Organism: Flavobacterium flavipigmentatum (Prokaryotes > Bacteria > Bacteroidota > Flavobacterium)
Genes are placed on KEGG's reference pathway by orthology. The organism may not use every step.
Class: Genetic Information Processing > Folding, sorting and degradation

The protein export is the active transport of proteins from the cytoplasm to the exterior of the cell, or to the periplasmic compartment in Gram-negative bacteria. The sec dependent pathway is the general protein export system that transports newly synthesized proteins into or across the cell membrane. The translocation channel is formed from a conserved trimeric membrane protein complex, called the Sec61/SecY complex. The twin-arginine translocation (Tat) pathway is another protein transport system that transports folded proteins in bacteria, archaea, and chloroplasts. Many Tat systems comprise three functionally different membrane proteins, TatA, TatB, and TatC, but TatA and TatE seem to have overlapping functions, with TatA having by far the more important role.

## Genes
secY (LNP22_02160): (GenBank) preprotein translocase subunit SecY [K03076]
secE (LNP22_09590): (GenBank) preprotein translocase subunit SecE [K03073]
secG (LNP22_08960): (GenBank) preprotein translocase subunit SecG [K03075]
secDF (LNP22_10625): (GenBank) protein translocase subunit SecDF [K12257]
yajC (LNP22_10345): (GenBank) preprotein translocase subunit YajC [K03210]
yidC (LNP22_11140): (GenBank) membrane protein insertase YidC [K03217]
secA (LNP22_18185): (GenBank) preprotein translocase subunit SecA [K03070; EC 7.4.2.8]
ffh (LNP22_01555): (GenBank) signal recognition particle protein [K03106; EC 3.6.5.4]
ffs (LNP22_16310): (GenBank) signal recognition particle sRNA small type [K01983]
ftsY (LNP22_18080): (GenBank) signal recognition particle-docking protein FtsY [K03110]
LNP22_05220: twin-arginine translocase TatA/TatE family subunit [K03116]
LNP22_08600: twin-arginine translocase TatA/TatE family subunit [K03116]
tatC (LNP22_01735): (GenBank) twin-arginine translocase subunit TatC [K03118]
lepB (LNP22_01365): (GenBank) signal peptidase I [K03100; EC 3.4.21.89]
LNP22_03895: lipoprotein signal peptidase [K03101; EC 3.4.23.36]
